Phospholipid metabolism in Streptomyces puniciscabiei

Class: Lipid metabolism. Proteins placed by automatic annotation (unreviewed entries).

Member: CDP-diacylglycerol--glycerol-3-phosphate 1-phosphatidyltransferase (EC 2.7.8.5). Genes: FB563_1031 (A0A542UAI3)
  a CDP-1,2-diacyl-sn-glycerol + sn-glycerol 3-phosphate = a 1,2-diacyl-sn-glycero-3-phospho-(1'-sn-glycero-3'-phosphate) + CMP + H(+) [RHEA:12593]
Other members. Genes: FB563_5622 (A0A542UN51)
